L-threonine biosynthesis in Vreelandella arcis

Class: Amino-acid biosynthesis. Proteins placed by automatic annotation (unreviewed entries).

Sub-pathway: L-threonine from L-aspartate
Step 1 of 5: aspartate kinase (EC 2.7.2.4). Genes: SAMN04487951_10711 (A0A1H0D8V6)
  L-aspartate + ATP = 4-phospho-L-aspartate + ADP [RHEA:23776]
Step 2 of 5: aspartate-semialdehyde dehydrogenase (EC 1.2.1.11). Genes: asd (SAMN04487951_109112, A0A1H0F4D3)
  L-aspartate 4-semialdehyde + phosphate + NADP(+) = 4-phospho-L-aspartate + NADPH + H(+) [RHEA:24284]
Step 3 of 5: homoserine dehydrogenase (EC 1.1.1.3). Genes: SAMN04487951_105249 (A0A1H0BXJ8)
  L-homoserine + NAD(+) = L-aspartate 4-semialdehyde + NADH + H(+) [RHEA:15757]
Step 4 of 5: homoserine kinase (EC 2.7.1.39). Genes: thrB (SAMN04487951_108201, A0A1H0ELN8)
  L-homoserine + ATP = O-phospho-L-homoserine + ADP + H(+) [RHEA:13985]
Step 5 of 5: threonine synthase (EC 4.2.3.1). Genes: SAMN04487951_105248 (A0A1H0BXH8)
  O-phospho-L-homoserine + H2O = L-threonine + phosphate [RHEA:10840]
